Transport, Outer Membrane Porin in Legionella steelei IMVS3376
Subsystem of EMBL GEMs Legionella steelei IMVS3376, a genome-scale metabolic model of Legionella steelei IMVS3376. It holds 65 reactions and 2 genes.
The model file names no subsystems; reactions are grouped by the subsystem or pathway that their identifiers have in BiGG, VMH, KEGG or MetaCyc, so a group may be only a fragment of its pathway.

reaction | equation | compartment | EC | gene rule | PMID
Acetate transport via diffusion (extracellular to periplasm) | Acetate [extracellular space] <-> Acetate [periplasm] | several | - | WP_058512343.1 | -
Adenine transport via diffusion (extracellular to periplasm) | Adenine [extracellular space] <-> Adenine [periplasm] | several | - | - | -
Agmatine transport via diffusion (extracellular to periplasm) | Agmatine [extracellular space] <-> Agmatine [periplasm] | several | - | - | -
L-asparagine transport via diffusion (extracellular to periplasm) | L-Asparagine [extracellular space] <-> L-Asparagine [periplasm] | several | - | - | -
Arsenite transport via diffusion (extracellular to periplasm) | Arsenite [extracellular space] <-> Arsenite [periplasm] | several | - | - | -
Butyrate transport via diffusion (extracellular to periplasm) | Butyrate (n-C4:0) [extracellular space] <-> Butyrate (n-C4:0) [periplasm] | several | - | WP_058512343.1 | -
Calcium (Ca+2) transport via diffusion (extracellular to periplasm) | Calcium [extracellular space] <-> Calcium [periplasm] | several | 3.6.3.8 | WP_058512343.1 | -
Cadmium (Cd+2) transport via diffusion (extracellular to periplasm) | Cadmium [extracellular space] <-> Cadmium [periplasm] | several | - | WP_058512343.1 | -
Chloride (Cl-1) transport via diffusion (extracellular to periplasm) | Chloride [extracellular space] <-> Chloride [periplasm] | several | - | WP_058512343.1 | -
CO2 transport via diffusion (extracellular to periplasm) | CO2 [extracellular space] <-> CO2 [periplasm] | several | - | WP_058512343.1 | -
Cobalt (Co+2) transport via diffusion (extracellular to periplasm) | Co2+ [extracellular space] <-> Co2+ [periplasm] | several | - | WP_058512343.1 | -
Copper (Cu+2) transport via diffusion (extracellular to periplasm) | Cu2+ [extracellular space] <-> Cu2+ [periplasm] | several | - | WP_058512343.1 | -
Copper (Cu+1) transport via diffusion (extracellular to periplasm) | Cu+ [extracellular space] <-> Cu+ [periplasm] | several | - | WP_058512343.1 | -
L-cysteine transport via diffusion (extracellular to periplasm) | L-Cysteine [extracellular space] <-> L-Cysteine [periplasm] | several | - | - | -
Decanoate transport via diffusion (extracellular to periplasm) | Decanoate (n-C10:0) [extracellular space] <-> Decanoate (n-C10:0) [periplasm] | several | - | - | -
Ethanol transport via diffusion (extracellular to periplasm) | Ethanol [extracellular space] <-> Ethanol [periplasm] | several | - | WP_058512343.1 | -
Formaldehyde transport via diffusion (extracellular to periplasm) | Formaldehyde [extracellular space] <-> Formaldehyde [periplasm] | several | - | - | -
Iron (II) transport via diffusion (extracellular to periplasm) | Fe2+ [extracellular space] <-> Fe2+ [periplasm] | several | - | WP_058512343.1 | -
Iron (III) transport via diffusion (extracellular to periplasm) | Fe3+ [extracellular space] <-> Fe3+ [periplasm] | several | - | WP_058512343.1 | -
Formate transport via diffusion (extracellular to periplasm) | Formate [extracellular space] <-> Formate [periplasm] | several | - | WP_058512343.1 | -
Fumarate transport via diffusion (extracellular to periplasm) | Fumarate [extracellular space] <-> Fumarate [periplasm] | several | - | - | -
Glycero-3-phosphocholine transport via diffusion (extracellular to periplasm) | Sn-Glycero-3-phosphocholine [extracellular space] <-> Sn-Glycero-3-phosphocholine [periplasm] | several | - | - | -
Glycerophoglycerol transport via diffusion (extracellular to periplasm) | Glycerophosphoglycerol [extracellular space] <-> Glycerophosphoglycerol [periplasm] | several | - | - | -
Glycero-3-phospho-1-inositol transport via diffusion (extracellular to periplasm) | Sn-Glycero-3-phospho-1-inositol [extracellular space] <-> Sn-Glycero-3-phospho-1-inositol [periplasm] | several | - | - | -
Glycerophosphserine transport via diffusion (extracellular to periplasm) | Glycerophosphoserine [extracellular space] <-> Glycerophosphoserine [periplasm] | several | - | - | -
D-galactarte transport via diffusion (extracellular to periplasm) | D-Galactarate [extracellular space] <-> D-Galactarate [periplasm] | several | - | - | -
D-galactose transport via diffusion (extracellular to periplasm) | D-Galactose [extracellular space] <-> D-Galactose [periplasm] | several | - | - | -
D-glucarate transport via diffusion (extracellular to periplasm) | D-Glucarate [extracellular space] <-> D-Glucarate [periplasm] | several | - | - | -
Glucose transport via diffusion (extracellular to periplasm) | D-Glucose [extracellular space] <-> D-Glucose [periplasm] | several | - | - | -
L-glutamine transport via diffusion (extracellular to periplasm) | L-Glutamine [extracellular space] <-> L-Glutamine [periplasm] | several | - | - | -
Glycerol-2-phosphate transport via diffusion (extracellular to periplasm) | Glycerol 2-phosphate [extracellular space] <-> Glycerol 2-phosphate [periplasm] | several | - | - | -
Glycerol-3-phosphate transport via diffusion (extracellular to periplasm) | Glycerol 3-phosphate [extracellular space] <-> Glycerol 3-phosphate [periplasm] | several | - | - | -
D-glycerate transport via diffusion (extracellular to periplasm) | (R)-Glycerate [extracellular space] <-> (R)-Glycerate [periplasm] | several | - | - | -
Glycerol transport via diffusion (extracellular to periplasm) | Glycerol [extracellular space] <-> Glycerol [periplasm] | several | - | WP_058512343.1 | -
H2O transport via diffusion (extracellular to periplasm) | H2O [extracellular space] <-> H2O [periplasm] | several | - | WP_058510965.1 or WP_058512343.1 (can also be spontaneous) | -
Hydrogen transport via diffusion (extracellular to periplasm) | H2 [extracellular space] <-> H2 [periplasm] | several | - | WP_058512343.1 | -
Proton transport via diffusion (extracellular to periplasm) | H+ [extracellular space] <-> H+ [periplasm] | several | - | WP_058512343.1 | -
Hexanoate transport via diffusion (extracellular to periplasm) | Hexanoate (n-C6:0) [extracellular space] <-> Hexanoate (n-C6:0) [periplasm] | several | - | - | -
Hypoxanthine transport via diffusion (extracellular to periplasm) | Hypoxanthine [extracellular space] <-> Hypoxanthine [periplasm] | several | - | WP_058512343.1 | -
L-isoleucine transport via diffusion (extracellular to periplasm) | L-Isoleucine [extracellular space] <-> L-Isoleucine [periplasm] | several | - | WP_058512343.1 | -
Potassium transport via diffusion (extracellular to periplasm) | Potassium [extracellular space] <-> Potassium [periplasm] | several | - | WP_058512343.1 | -
L-leucine transport via diffusion (extracellular to periplasm) | L-Leucine [extracellular space] <-> L-Leucine [periplasm] | several | - | WP_058512343.1 | -
L-lysine transport via diffusion (extracellular to periplasm) | L-Lysine [extracellular space] <-> L-Lysine [periplasm] | several | - | WP_058512343.1 | -
Malate transport via diffusion (extracellular to periplasm) | L-Malate [extracellular space] <-> L-Malate [periplasm] | several | - | - | -
Methanol transport via diffusion (extracellular to periplasm) | Methanol [extracellular space] <-> Methanol [periplasm] | several | - | WP_058512343.1 | -
Magnesium (Mg+2) transport via diffusion (extracellular to periplasm) | Magnesium [extracellular space] <-> Magnesium [periplasm] | several | - | WP_058512343.1 | -
Manganese (Mn+2) transport via diffusion (extracellular to periplasm) | Mn2+ [extracellular space] <-> Mn2+ [periplasm] | several | - | WP_058512343.1 | -
Nitrious oxide transport via diffusion (extracellular to periplasm) | Nitrous oxide [extracellular space] <-> Nitrous oxide [periplasm] | several | - | - | -
Sodium transport via diffusion (extracellular to periplasm) | Sodium [extracellular space] <-> Sodium [periplasm] | several | - | WP_058512343.1 | -
Ammonia transport via diffusion (extracellular to periplasm) | Ammonium [extracellular space] <-> Ammonium [periplasm] | several | - | WP_058512343.1 (can also be spontaneous) | -
Nickel transport via diffusion (extracellular to periplasm) | Nickel [extracellular space] <-> Nickel [periplasm] | several | - | WP_058512343.1 | -
Nitrite transport via diffusion (extracellular to periplasm) | Nitrite [extracellular space] <-> Nitrite [periplasm] | several | - | WP_058512343.1 | -
Nitrate transport via diffusion (extracellular to periplasm) | Nitrate [extracellular space] <-> Nitrate [periplasm] | several | - | WP_058512343.1 | -
Oxaloacetate transport via diffusion extracellular to periplasm | Oxaloacetate [extracellular space] <-> Oxaloacetate [periplasm] | several | 5.3.2.2 | - | -
Octanoate transport via diffusion (extracellular to periplasm) | Octanoate (n-C8:0) [extracellular space] <-> Octanoate (n-C8:0) [periplasm] | several | - | - | -
Orotate transport via diffusion (extracellular to periplasm) | Orotate [extracellular space] <-> Orotate [periplasm] | several | - | - | -
Phosphate transport via diffusion (extracellular to periplasm) | Phosphate [extracellular space] <-> Phosphate [periplasm] | several | - | WP_058512343.1 | -
Propionate transport via diffusion | Propionate (n-C3:0) [extracellular space] <-> Propionate (n-C3:0) [periplasm] | several | - | WP_058512343.1 | -
L-Prolinylglycine transport via diffusion (extracellular to periplasm) | L-Prolinylglycine [extracellular space] <-> L-Prolinylglycine [periplasm] | several | - | - | -
Pyruvate transport via diffusion (extracellular to periplasm) | Pyruvate [extracellular space] <-> Pyruvate [periplasm] | several | - | WP_058512343.1 | -
Shikimate transport via diffusion (extracellular to periplasm) | Shikimate [extracellular space] <-> Shikimate [periplasm] | several | - | - | -
Sulfate transport via diffusion (extracellular to periplasm) | Sulfate [extracellular space] <-> Sulfate [periplasm] | several | - | WP_058512343.1 | -
Succinate transport via diffusion (extracellular to periplasm) | Succinate [extracellular space] <-> Succinate [periplasm] | several | - | - | -
L-valine transport via diffusion (extracellular to periplasm) | L-Valine [extracellular space] <-> L-Valine [periplasm] | several | - | WP_058512343.1 | -
Zinc (Zn+2) transport via diffusion (extracellular to periplasm) | Zinc [extracellular space] <-> Zinc [periplasm] | several | - | WP_058512343.1 | -